A KEGG organism pathway
Organism: Microbacterium proteolyticum (Prokaryotes > Bacteria > Actinomycetota > Microbacterium)
The steps and any description are KEGG's general ones. This genome's genes are matched to them by orthology.
Only part of this genome's gene assignments is listed here.

Reaction sequence 1 (genes listed for only part of it):
1. D-Fructose 6-phosphate => D-Glucosamine 6-phosphate. L-Glutamine + D-Fructose 6-phosphate <=> L-Glutamate + D-Glucosamine 6-phosphate (R00768, EC 2.6.1.16). Catalysed by glutamine---fructose-6-phosphate transaminase (isomerizing): glmS (AB0870_03210), glmS (AB0870_06955).
2. D-Glucosamine 6-phosphate <=> alpha-D-Glucosamine 1-phosphate. Reaction R02060.
3. alpha-D-Glucosamine 1-phosphate => N-Acetyl-alpha-D-glucosamine 1-phosphate. Acetyl-CoA + alpha-D-Glucosamine 1-phosphate <=> CoA + N-Acetyl-alpha-D-glucosamine 1-phosphate (R05332, EC 2.3.1.157). Catalysed by bifunctional UDP-N-acetylglucosamine pyrophosphorylase / glucosamine-1-phosphate N-acetyltransferase: glmU (AB0870_10825).
4. N-Acetyl-alpha-D-glucosamine 1-phosphate => UDP-N-acetyl-alpha-D-glucosamine. UTP + N-Acetyl-alpha-D-glucosamine 1-phosphate <=> Diphosphate + UDP-N-acetyl-alpha-D-glucosamine (R00416, EC 2.7.7.23). Catalysed by bifunctional UDP-N-acetylglucosamine pyrophosphorylase / glucosamine-1-phosphate N-acetyltransferase: glmU.
5. UDP-N-acetyl-alpha-D-glucosamine => UDP-N-acetyl-3-(1-carboxyvinyl)-D-glucosamine. Phosphoenolpyruvate + UDP-N-acetyl-alpha-D-glucosamine <=> UDP-N-acetyl-3-(1-carboxyvinyl)-D-glucosamine + Orthophosphate (R00660, EC 2.5.1.7). Catalysed by UDP-N-acetylglucosamine 1-carboxyvinyltransferase: murA (AB0870_09485).
6. UDP-N-acetyl-3-(1-carboxyvinyl)-D-glucosamine => UDP-N-acetylmuramate. Reaction R03191 or R03192.

Reaction sequence 2 (genes listed for only part of it):
1. alpha-D-Glucose => alpha-D-Glucose 6-phosphate. Polyphosphate + alpha-D-Glucose <=> Polyphosphate + alpha-D-Glucose 6-phosphate (R02189, EC 2.7.1.63). Catalysed by polyphosphate glucokinase: ppgK (AB0870_08055).
2. alpha-D-Glucose 6-phosphate <=> D-Glucose 1-phosphate. D-Glucose 1-phosphate <=> alpha-D-Glucose 6-phosphate (R00959, EC 5.4.2.2). Catalysed by phosphoglucomutase: pgm (AB0870_15165).
3. D-Glucose 1-phosphate <=> UDP-glucose. Reaction R00289.

Further reactions:
  alpha-D-Galactose => alpha-D-Galactose 1-phosphate. ATP + alpha-D-Galactose <=> ADP + alpha-D-Galactose 1-phosphate (R01092, EC 2.7.1.6). Catalysed by galactokinase: galK (AB0870_15220).
  UDP-glucose <=> UDP-alpha-D-galactose (R00291, EC 5.1.3.2). Catalysed by UDP-glucose 4-epimerase: galE (AB0870_12600).
  Chitobiose => N-Acetyl-D-glucosamine. Chitobiose + H2O <=> 2 N-Acetyl-D-glucosamine (R00022, EC 3.2.1.52). Catalysed by beta-N-acetylhexosaminidase: AB0870_10990.
  D-Glucose 1-phosphate <=> ADP-glucose. ATP + D-Glucose 1-phosphate <=> Diphosphate + ADP-glucose (R00948, EC 2.7.7.27). Catalysed by glucose-1-phosphate adenylyltransferase: glgC (AB0870_07125).
  D-Fructose => D-Fructose 6-phosphate. ATP + D-Fructose <=> ADP + D-Fructose 6-phosphate (R00760, EC 2.7.1.4). Catalysed by fructokinase: AB0870_13845.

The pathway described above: Amino sugar and nucleotide sugar metabolism - Microbacterium proteolyticum
KEGG pathway mprl00520
Class: Metabolism > Glycan biosynthesis and metabolism

Modules complete in this genome:
  UDP-Glc biosynthesis, Glc => UDP-Glc (M00549)
  UDP-Gal biosynthesis, Gal => UDP-Gal (M00554)
  UDP-GlcNAc biosynthesis, prokaryotes, Fru-6P => UDP-GlcNAc (M00909)
  UDP-MurNAc biosynthesis, Fru-6P => UDP-MurNAc (M00995)
  UDP-Galf biosynthesis, UDP-Glc => UDP-Galf (M01004)
